Organism: Acanthisitta chloris. Proteins placed by automatic annotation (unreviewed entries).

Sub-pathway: CTP from cytidine
Step 1 of 3: uridine/cytidine kinase (EC 2.7.1.48). Genes: N310_02442 (A0A091N4U3), N310_05981 (A0A091N5J5)
  uridine + ATP = UMP + ADP + H(+) [RHEA:16825]
  cytidine + ATP = CMP + ADP + H(+) [RHEA:24674]
Step 1 of 3: uridine/cytidine kinase (EC 2.7.1.48). Genes: N310_04106 (A0A091MI57)
  cytidine + ATP = CMP + ADP + H(+) [RHEA:24674]
  uridine + ATP = UMP + ADP + H(+) [RHEA:16825]

Pathway: CTP biosynthesis via salvage pathway (pyrimidine metabolism) in Acanthisitta chloris.
